Pathway: Fatty acid degradation - Paraoerskovia sediminicola
KEGG pathway psek00071
Organism: Paraoerskovia sediminicola (Prokaryotes > Bacteria > Actinomycetota > Paraoerskovia)
Derived from the reference map by orthology, which does not show that the pathway is active here.
Class: Metabolism > Lipid metabolism

beta-Oxidation (module M00087, partly present):
1) Palmitoyl-CoA => trans-Hexadec-2-enoyl-CoA. Palmitoyl-CoA + FAD <=> trans-Hexadec-2-enoyl-CoA + FADH2 (R01279, EC 1.3.3.6). Catalysed by acyl-CoA oxidase: GCM125_08680.
2) trans-Hexadec-2-enoyl-CoA <=> (S)-3-Hydroxyhexadecanoyl-CoA. Reaction R04738. No gene is listed for this step.
3) (S)-3-Hydroxyhexadecanoyl-CoA <=> 3-Oxopalmitoyl-CoA. Reaction R04737. No gene is listed for this step.
4) 3-Oxopalmitoyl-CoA <=> Tetradecanoyl-CoA + Acetyl-CoA. Tetradecanoyl-CoA + Acetyl-CoA <=> CoA + 3-Oxopalmitoyl-CoA (R03991, EC 2.3.1.16). Catalysed by acetyl-CoA acyltransferase: GCM125_26930.
5) Tetradecanoyl-CoA => trans-Tetradec-2-enoyl-CoA. Tetradecanoyl-CoA + FAD <=> trans-Tetradec-2-enoyl-CoA + FADH2 (R03990, EC 1.3.3.6). Catalysed by acyl-CoA oxidase: GCM125_08680.
6) trans-Tetradec-2-enoyl-CoA <=> (S)-3-Hydroxytetradecanoyl-CoA. Reaction R04740. No gene is listed for this step.
7) (S)-3-Hydroxytetradecanoyl-CoA <=> 3-Oxotetradecanoyl-CoA. Reaction R04739. No gene is listed for this step.
8) 3-Oxotetradecanoyl-CoA <=> Lauroyl-CoA + Acetyl-CoA. Lauroyl-CoA + Acetyl-CoA <=> CoA + 3-Oxotetradecanoyl-CoA (R03858, EC 2.3.1.16). Catalysed by acetyl-CoA acyltransferase: GCM125_26930.
9) Lauroyl-CoA => 2-trans-Dodecenoyl-CoA. Lauroyl-CoA + FAD <=> 2-trans-Dodecenoyl-CoA + FADH2 (R03857, EC 1.3.3.6). Catalysed by acyl-CoA oxidase: GCM125_08680.
10) 2-trans-Dodecenoyl-CoA <=> (S)-3-Hydroxydodecanoyl-CoA. Reaction R04170. No gene is listed for this step.
11) (S)-3-Hydroxydodecanoyl-CoA <=> 3-Oxododecanoyl-CoA. Reaction R04741. No gene is listed for this step.
12) 3-Oxododecanoyl-CoA <=> Decanoyl-CoA + Acetyl-CoA. Decanoyl-CoA + Acetyl-CoA <=> CoA + 3-Oxododecanoyl-CoA (R04742, EC 2.3.1.16). Catalysed by acetyl-CoA acyltransferase: GCM125_26930.
13) Decanoyl-CoA => trans-Dec-2-enoyl-CoA. Decanoyl-CoA + FAD <=> trans-Dec-2-enoyl-CoA + FADH2 (R04754, EC 1.3.3.6). Catalysed by acyl-CoA oxidase: GCM125_08680.
14) trans-Dec-2-enoyl-CoA <=> (S)-Hydroxydecanoyl-CoA. Reaction R04744. No gene is listed for this step.
15) (S)-Hydroxydecanoyl-CoA <=> 3-Oxodecanoyl-CoA. Reaction R04743. No gene is listed for this step.
16) 3-Oxodecanoyl-CoA <=> Octanoyl-CoA + Acetyl-CoA. Octanoyl-CoA + Acetyl-CoA <=> CoA + 3-Oxodecanoyl-CoA (R03778, EC 2.3.1.16). Catalysed by acetyl-CoA acyltransferase: GCM125_26930.
17) Octanoyl-CoA => trans-Oct-2-enoyl-CoA. Octanoyl-CoA + FAD <=> trans-Oct-2-enoyl-CoA + FADH2 (R03777, EC 1.3.3.6). Catalysed by acyl-CoA oxidase: GCM125_08680.
18) trans-Oct-2-enoyl-CoA <=> (S)-3-Hydroxyoctanoyl-CoA. Reaction R04746. No gene is listed for this step.
19) (S)-3-Hydroxyoctanoyl-CoA <=> 3-Oxooctanoyl-CoA. Reaction R04745. No gene is listed for this step.
20) 3-Oxooctanoyl-CoA <=> Hexanoyl-CoA + Acetyl-CoA. Hexanoyl-CoA + Acetyl-CoA <=> CoA + 3-Oxooctanoyl-CoA (R04747, EC 2.3.1.16). Catalysed by acetyl-CoA acyltransferase: GCM125_26930.
21) Hexanoyl-CoA => trans-Hex-2-enoyl-CoA. Hexanoyl-CoA + FAD <=> trans-Hex-2-enoyl-CoA + FADH2 (R04751, EC 1.3.3.6). Catalysed by acyl-CoA oxidase: GCM125_08680.
22) trans-Hex-2-enoyl-CoA <=> (S)-Hydroxyhexanoyl-CoA. Reaction R04749. No gene is listed for this step.
23) (S)-Hydroxyhexanoyl-CoA <=> 3-Oxohexanoyl-CoA. Reaction R04748. No gene is listed for this step.
24) 3-Oxohexanoyl-CoA <=> Butanoyl-CoA + Acetyl-CoA. Acetyl-CoA + Butanoyl-CoA <=> CoA + 3-Oxohexanoyl-CoA (R01177, EC 2.3.1.16, 2.3.1.9). Catalysed by acetyl-CoA C-acetyltransferase: mmgA (GCM125_00720), atoB (GCM125_08700), GCM125_11940, GCM125_18000; acetyl-CoA acyltransferase: GCM125_26930.
25) Butanoyl-CoA => Crotonoyl-CoA. Butanoyl-CoA + FAD <=> FADH2 + Crotonoyl-CoA (R01175, EC 1.3.3.6). Catalysed by acyl-CoA oxidase: GCM125_08680.
26) Crotonoyl-CoA <=> (S)-3-Hydroxybutanoyl-CoA. Reaction R03026. No gene is listed for this step.
27) (S)-3-Hydroxybutanoyl-CoA <=> Acetoacetyl-CoA. Reaction R01975. No gene is listed for this step.
28) Acetoacetyl-CoA <=> Acetyl-CoA. 2 Acetyl-CoA <=> CoA + Acetoacetyl-CoA (R00238, EC 2.3.1.16, 2.3.1.9). Catalysed by acetyl-CoA C-acetyltransferase: mmgA, atoB, GCM125_11940, GCM125_18000; acetyl-CoA acyltransferase: GCM125_26930.

Further reactions:
  Hexadecanoic acid <=> Palmitoyl-CoA. ATP + Hexadecanoic acid + CoA <=> AMP + Palmitoyl-CoA + Diphosphate (R01280, EC 6.2.1.3). Catalysed by long-chain-fatty-acid---CoA ligase: GCM125_00230, GCM125_10190, GCM125_13110, GCM125_15090, GCM125_26300, GCM125_32920.
  Glutaryl-CoA => Crotonoyl-CoA. Glutaryl-CoA + FAD <=> FADH2 + Crotonoyl-CoA + CO2 (R02487, EC 1.3.8.6). Catalysed by glutaryl-CoA dehydrogenase: GCM125_18010.
  Primary alcohol <=> Aldehyde. Primary alcohol + NAD+ <=> Aldehyde + NADH + H+ (R00623, EC 1.1.1.1). Catalysed by acetaldehyde dehydrogenase / alcohol dehydrogenase: adhE (GCM125_23090).
  Oxidized rubredoxin => Reduced rubredoxin. 2 Reduced rubredoxin + NAD+ + H+ <=> 2 Oxidized rubredoxin + NADH (R02000, EC 1.18.1.3). Catalysed by 3-phenylpropionate/trans-cinnamate dioxygenase ferredoxin reductase component: GCM125_03690.

Modules complete in this genome:
  beta-Oxidation, acyl-CoA synthesis (M00086)
